A KEGG organism pathway
Organism: Natronorubrum daqingense (Prokaryotes > Archaea > Methanobacteriota > Natronorubrum)
Derived from the reference map by orthology, which does not show that the pathway is active here.

Reactions:
- D-Mannose 6-phosphate <=> D-Mannose 1-phosphate (R01818, EC 5.4.2.8). Catalysed by phosphomannomutase / phosphoglucomutase: BB347_14320.
- D-Fructose 1,6-bisphosphate => D-Fructose 6-phosphate. D-Fructose 1,6-bisphosphate + H2O <=> D-Fructose 6-phosphate + Orthophosphate (R00762, EC 3.1.3.11). Catalysed by fructose-1,6-bisphosphatase I: BB347_02710.
- D-Fructose 1,6-bisphosphate <=> D-Glyceraldehyde 3-phosphate. D-Fructose 1,6-bisphosphate <=> Glycerone phosphate + D-Glyceraldehyde 3-phosphate (R01068, EC 4.1.2.13). Catalysed by fructose-bisphosphate aldolase, class I: BB347_02715; fructose-bisphosphate aldolase / 2-amino-3,7-dideoxy-D-threo-hept-6-ulosonate synthase: BB347_01155.
- D-Glyceraldehyde 3-phosphate <=> Glycerone phosphate (R01015, EC 5.3.1.1). Catalysed by triosephosphate isomerase (TIM): BB347_05275.
- D-Fructose 1-phosphate <=> Glycerone phosphate + D-Glyceraldehyde (R02568, EC 4.1.2.13). Catalysed by fructose-bisphosphate aldolase, class I: BB347_02715; fructose-bisphosphate aldolase / 2-amino-3,7-dideoxy-D-threo-hept-6-ulosonate synthase: BB347_01155.

The pathway described above: Fructose and mannose metabolism - Natronorubrum daqingense
KEGG pathway hda00051
Class: Metabolism > Carbohydrate metabolism
